Arachidonic acid metabolism in Mus musculus
Subsystem of 10090 (GEMsforTrophicLevels), a genome-scale metabolic model of Mus musculus. It holds 137 reactions and 125 genes.

- arachidonate + H+ + NADPH + O2 => 7-HETE + H2O + NADP+ in the cytosol. HMR_0931 (EC 1.14.14.1), encoded by Cyp2a5 or Cyp2j9 or Cyp2d26 or Cyp4f13 or Cyp1b1 or Cyp2c55 or Cyp2e1 or Cyp2u1 or Cyp2j13 or Cyp4a31 or Cyp4b1 or Cyp3a25 or Cyp3a13 or Cyp19a1 or Cyp1a2 or Cyp1a1 or Cyp3a16 or Cyp2s1 or Cyp4x1 or Cyp4f16 or Cyp2f2 or Cyp3a44 or Cyp3a11 or Cyp2a12 or Cyp3a59 or Cyp2d22 or Cyp4f37 or Cyp4a32 or Cyp4a10 or Cyp2d40 or Cyp2d11 or Cyp2d9 or Cyp3a57 or Cyp2a4 or Cyp3a41a or Cyp3a41b or Cyp4a30b or Cyp4f17 or Cyp2a22 or Cyp2d34 or Cyp2d10 or Cyp2d12 or ENSMUSG00000118516.
- arachidonate + H+ + NADPH + O2 => 8-HETE + H2O + NADP+ in the cytosol. HMR_0932 (EC 1.14.14.1), encoded by Cyp2a5 or Cyp2j9 or Cyp2d26 or Cyp4f13 or Cyp1b1 or Cyp2c55 or Cyp2e1 or Cyp2u1 or Cyp2j13 or Cyp4a31 or Cyp4b1 or Cyp3a25 or Cyp3a13 or Cyp19a1 or Cyp1a2 or Cyp1a1 or Cyp3a16 or Cyp2s1 or Cyp4x1 or Cyp4f16 or Cyp2f2 or Cyp3a44 or Cyp3a11 or Cyp2a12 or Cyp3a59 or Cyp2d22 or Cyp4f37 or Cyp4a32 or Cyp4a10 or Cyp2d40 or Cyp2d11 or Cyp2d9 or Cyp3a57 or Cyp2a4 or Cyp3a41a or Cyp3a41b or Cyp4a30b or Cyp4f17 or Cyp2a22 or Cyp2d34 or Cyp2d10 or Cyp2d12 or ENSMUSG00000118516.
- arachidonate + H+ + NADPH + O2 => 9-HETE + H2O + NADP+ in the cytosol. HMR_0933 (EC 1.14.14.1), encoded by Cyp2a5 or Cyp2j9 or Cyp2d26 or Cyp4f13 or Cyp1b1 or Cyp2c55 or Cyp2e1 or Cyp2u1 or Cyp2j13 or Cyp4a31 or Cyp4b1 or Cyp3a25 or Cyp3a13 or Cyp19a1 or Cyp1a2 or Cyp1a1 or Cyp3a16 or Cyp2s1 or Cyp4x1 or Cyp4f16 or Cyp2f2 or Cyp3a44 or Cyp3a11 or Cyp2a12 or Cyp3a59 or Cyp2d22 or Cyp4f37 or Cyp4a32 or Cyp4a10 or Cyp2d40 or Cyp2d11 or Cyp2d9 or Cyp3a57 or Cyp2a4 or Cyp3a41a or Cyp3a41b or Cyp4a30b or Cyp4f17 or Cyp2a22 or Cyp2d34 or Cyp2d10 or Cyp2d12 or ENSMUSG00000118516.
- arachidonate + H+ + NADPH + O2 => 10-HETE + H2O + NADP+ in the cytosol. HMR_0934 (EC 1.14.14.1), encoded by Cyp2a5 or Cyp2j9 or Cyp2d26 or Cyp4f13 or Cyp1b1 or Cyp2c55 or Cyp2e1 or Cyp2u1 or Cyp2j13 or Cyp4a31 or Cyp4b1 or Cyp3a25 or Cyp3a13 or Cyp19a1 or Cyp1a2 or Cyp1a1 or Cyp3a16 or Cyp2s1 or Cyp4x1 or Cyp4f16 or Cyp2f2 or Cyp3a44 or Cyp3a11 or Cyp2a12 or Cyp3a59 or Cyp2d22 or Cyp4f37 or Cyp4a32 or Cyp4a10 or Cyp2d40 or Cyp2d11 or Cyp2d9 or Cyp3a57 or Cyp2a4 or Cyp3a41a or Cyp3a41b or Cyp4a30b or Cyp4f17 or Cyp2a22 or Cyp2d34 or Cyp2d10 or Cyp2d12 or ENSMUSG00000118516.
- arachidonate + H+ + NADPH + O2 => 11-HETE + H2O + NADP+ in the cytosol. HMR_0935 (EC 1.14.14.1), encoded by Cyp2a5 or Cyp2j9 or Cyp2d26 or Cyp4f13 or Cyp1b1 or Cyp2c55 or Cyp2e1 or Cyp2u1 or Cyp2j13 or Cyp4a31 or Cyp4b1 or Cyp3a25 or Cyp3a13 or Cyp19a1 or Cyp1a2 or Cyp1a1 or Cyp3a16 or Cyp2s1 or Cyp4x1 or Cyp4f16 or Cyp2f2 or Cyp3a44 or Cyp3a11 or Cyp2a12 or Cyp3a59 or Cyp2d22 or Cyp4f37 or Cyp4a32 or Cyp4a10 or Cyp2d40 or Cyp2d11 or Cyp2d9 or Cyp3a57 or Cyp2a4 or Cyp3a41a or Cyp3a41b or Cyp4a30b or Cyp4f17 or Cyp2a22 or Cyp2d34 or Cyp2d10 or Cyp2d12 or ENSMUSG00000118516.
- arachidonate + H+ + NADPH + O2 => 13-HETE + H2O + NADP+ in the cytosol. HMR_0936 (EC 1.14.14.1), encoded by Cyp2a5 or Cyp2j9 or Cyp2d26 or Cyp4f13 or Cyp1b1 or Cyp2c55 or Cyp2e1 or Cyp2u1 or Cyp2j13 or Cyp4a31 or Cyp4b1 or Cyp3a25 or Cyp3a13 or Cyp19a1 or Cyp1a2 or Cyp1a1 or Cyp3a16 or Cyp2s1 or Cyp4x1 or Cyp4f16 or Cyp2f2 or Cyp3a44 or Cyp3a11 or Cyp2a12 or Cyp3a59 or Cyp2d22 or Cyp4f37 or Cyp4a32 or Cyp4a10 or Cyp2d40 or Cyp2d11 or Cyp2d9 or Cyp3a57 or Cyp2a4 or Cyp3a41a or Cyp3a41b or Cyp4a30b or Cyp4f17 or Cyp2a22 or Cyp2d34 or Cyp2d10 or Cyp2d12 or ENSMUSG00000118516.
- arachidonate + H+ + NADPH + O2 => 16(R)-HETE + H2O + NADP+ in the cytosol. HMR_0937 (EC 1.14.14.1), encoded by Cyp2a5 or Cyp2j9 or Cyp2d26 or Cyp4f13 or Cyp1b1 or Cyp2c55 or Cyp2e1 or Cyp2u1 or Cyp2j13 or Cyp4a31 or Cyp4b1 or Cyp3a25 or Cyp3a13 or Cyp19a1 or Cyp1a2 or Cyp1a1 or Cyp3a16 or Cyp2s1 or Cyp4x1 or Cyp4f16 or Cyp2f2 or Cyp3a44 or Cyp3a11 or Cyp2a12 or Cyp3a59 or Cyp2d22 or Cyp4f37 or Cyp4a32 or Cyp4a10 or Cyp2d40 or Cyp2d11 or Cyp2d9 or Cyp3a57 or Cyp2a4 or Cyp3a41a or Cyp3a41b or Cyp4a30b or Cyp4f17 or Cyp2a22 or Cyp2d34 or Cyp2d10 or Cyp2d12 or ENSMUSG00000118516.
- arachidonate + H+ + NADPH + O2 => 17-HETE + H2O + NADP+ in the cytosol. HMR_0938 (EC 1.14.14.1), encoded by Cyp2a5 or Cyp2j9 or Cyp2d26 or Cyp4f13 or Cyp1b1 or Cyp2c55 or Cyp2e1 or Cyp2u1 or Cyp2j13 or Cyp4a31 or Cyp4b1 or Cyp3a25 or Cyp3a13 or Cyp19a1 or Cyp1a2 or Cyp1a1 or Cyp3a16 or Cyp2s1 or Cyp4x1 or Cyp4f16 or Cyp2f2 or Cyp3a44 or Cyp3a11 or Cyp2a12 or Cyp3a59 or Cyp2d22 or Cyp4f37 or Cyp4a32 or Cyp4a10 or Cyp2d40 or Cyp2d11 or Cyp2d9 or Cyp3a57 or Cyp2a4 or Cyp3a41a or Cyp3a41b or Cyp4a30b or Cyp4f17 or Cyp2a22 or Cyp2d34 or Cyp2d10 or Cyp2d12 or ENSMUSG00000118516.
- arachidonate + H+ + NADPH + O2 => 18-HETE + H2O + NADP+ in the cytosol. HMR_0939 (EC 1.14.14.1), encoded by Cyp2a5 or Cyp2j9 or Cyp2d26 or Cyp4f13 or Cyp1b1 or Cyp2c55 or Cyp2e1 or Cyp2u1 or Cyp2j13 or Cyp4a31 or Cyp4b1 or Cyp3a25 or Cyp3a13 or Cyp19a1 or Cyp1a2 or Cyp1a1 or Cyp3a16 or Cyp2s1 or Cyp4x1 or Cyp4f16 or Cyp2f2 or Cyp3a44 or Cyp3a11 or Cyp2a12 or Cyp3a59 or Cyp2d22 or Cyp4f37 or Cyp4a32 or Cyp4a10 or Cyp2d40 or Cyp2d11 or Cyp2d9 or Cyp3a57 or Cyp2a4 or Cyp3a41a or Cyp3a41b or Cyp4a30b or Cyp4f17 or Cyp2a22 or Cyp2d34 or Cyp2d10 or Cyp2d12 or ENSMUSG00000118516.
- arachidonate + H+ + NADPH + O2 => 19(S)-HETE + H2O + NADP+ in the cytosol. HMR_0940 (EC 1.14.14.1), encoded by Cyp2a5 or Cyp2j9 or Cyp2d26 or Cyp4f13 or Cyp1b1 or Cyp2c55 or Cyp2e1 or Cyp2u1 or Cyp2j13 or Cyp4a31 or Cyp4b1 or Cyp3a25 or Cyp3a13 or Cyp19a1 or Cyp1a2 or Cyp1a1 or Cyp3a16 or Cyp2s1 or Cyp4x1 or Cyp4f16 or Cyp2f2 or Cyp3a44 or Cyp3a11 or Cyp2a12 or Cyp3a59 or Cyp2d22 or Cyp4f37 or Cyp4a32 or Cyp4a10 or Cyp2d40 or Cyp2d11 or Cyp2d9 or Cyp3a57 or Cyp2a4 or Cyp3a41a or Cyp3a41b or Cyp4a30b or Cyp4f17 or Cyp2a22 or Cyp2d34 or Cyp2d10 or Cyp2d12 or ENSMUSG00000118516.
- arachidonate + H+ + NADPH + O2 => 20-hydroxy-arachidonate + H2O + NADP+ in the cytosol. HMR_0941 (EC 1.14.15.3), encoded by Cyp4a31 or Cyp4a32 or Cyp4a10 or Cyp4a30b.
- arachidonate + H+ + NADPH + O2 => 5,6-EET + H2O + NADP+ in the cytosol. Unspecific Monooxygenase (EC 1.14.14.1), encoded by Cyp2a5 or Cyp2j9 or Cyp2d26 or Cyp4f13 or Cyp1b1 or Cyp2c55 or Cyp2e1 or Cyp2u1 or Cyp2j13 or Cyp4a31 or Cyp4b1 or Cyp3a25 or Cyp3a13 or Cyp19a1 or Cyp1a2 or Cyp1a1 or Cyp3a16 or Cyp2s1 or Cyp4x1 or Cyp4f16 or Cyp2f2 or Cyp3a44 or Cyp3a11 or Cyp2a12 or Cyp3a59 or Cyp2d22 or Cyp4f37 or Cyp4a32 or Cyp4a10 or Cyp2d40 or Cyp2d11 or Cyp2d9 or Cyp3a57 or Cyp2a4 or Cyp3a41a or Cyp3a41b or Cyp4a30b or Cyp4f17 or Cyp2a22 or Cyp2d34 or Cyp2d10 or Cyp2d12 or ENSMUSG00000118516.
- 5,6-EET + H2O => 5,6-DHET in the cytosol. HMR_0945 (EC 3.3.2.9, 3.3.2.10), encoded by Ephx2 or Ephx1.
- arachidonate + FADH2 + O2 => 5,6-EET + FAD + H2O in the cytosol. HMR_0943 (EC 1.14.14.1), encoded by Cyp2a5 or Cyp2j9 or Cyp2d26 or Cyp4f13 or Cyp1b1 or Cyp2c55 or Cyp2e1 or Cyp2u1 or Cyp2j13 or Cyp4a31 or Cyp4b1 or Cyp3a25 or Cyp3a13 or Cyp19a1 or Cyp1a2 or Cyp1a1 or Cyp3a16 or Cyp2s1 or Cyp4x1 or Cyp4f16 or Cyp2f2 or Cyp3a44 or Cyp3a11 or Cyp2a12 or Cyp3a59 or Cyp2d22 or Cyp4f37 or Cyp4a32 or Cyp4a10 or Cyp2d40 or Cyp2d11 or Cyp2d9 or Cyp3a57 or Cyp2a4 or Cyp3a41a or Cyp3a41b or Cyp4a30b or Cyp4f17 or Cyp2a22 or Cyp2d34 or Cyp2d10 or Cyp2d12 or ENSMUSG00000118516. PMID 8651708.
- arachidonate + FADH2 + O2 => 5,6-EET + FAD + H2O in the endoplasmic reticulum. HMR_0944 (EC 1.14.14.1), encoded by Cyp2a5 or Cyp2j9 or Cyp2d26 or Cyp4f13 or Cyp1b1 or Cyp2c55 or Cyp2e1 or Cyp2u1 or Cyp2j13 or Cyp4a31 or Cyp4b1 or Cyp3a25 or Cyp3a13 or Cyp19a1 or Cyp1a2 or Cyp1a1 or Cyp3a16 or Cyp2s1 or Cyp4x1 or Cyp4f16 or Cyp2f2 or Cyp3a44 or Cyp3a11 or Cyp2a12 or Cyp3a59 or Cyp2d22 or Cyp4f37 or Cyp4a32 or Cyp4a10 or Cyp2d40 or Cyp2d11 or Cyp2d9 or Cyp3a57 or Cyp2a4 or Cyp3a41a or Cyp3a41b or Cyp4a30b or Cyp4f17 or Cyp2a22 or Cyp2d34 or Cyp2d10 or Cyp2d12 or ENSMUSG00000118516. PMID 8651708.
- arachidonate + H+ + NADPH + O2 => 8,9-EET + H2O + NADP+ in the cytosol. Unspecific Monooxygenase (EC 1.14.14.1), encoded by Cyp2a5 or Cyp2j9 or Cyp2d26 or Cyp4f13 or Cyp1b1 or Cyp2c55 or Cyp2e1 or Cyp2u1 or Cyp2j13 or Cyp4a31 or Cyp4b1 or Cyp3a25 or Cyp3a13 or Cyp19a1 or Cyp1a2 or Cyp1a1 or Cyp3a16 or Cyp2s1 or Cyp4x1 or Cyp4f16 or Cyp2f2 or Cyp3a44 or Cyp3a11 or Cyp2a12 or Cyp3a59 or Cyp2d22 or Cyp4f37 or Cyp4a32 or Cyp4a10 or Cyp2d40 or Cyp2d11 or Cyp2d9 or Cyp3a57 or Cyp2a4 or Cyp3a41a or Cyp3a41b or Cyp4a30b or Cyp4f17 or Cyp2a22 or Cyp2d34 or Cyp2d10 or Cyp2d12 or ENSMUSG00000118516.
- 8,9-EET + H2O => 8,9-DHET in the cytosol. HMR_0949 (EC 3.3.2.9, 3.3.2.10), encoded by Ephx2 or Ephx1.
- arachidonate + FADH2 + O2 => 8,9-EET + FAD + H2O in the cytosol. HMR_0947 (EC 1.14.14.1), encoded by Cyp2a5 or Cyp2j9 or Cyp2d26 or Cyp4f13 or Cyp1b1 or Cyp2c55 or Cyp2e1 or Cyp2u1 or Cyp2j13 or Cyp4a31 or Cyp4b1 or Cyp3a25 or Cyp3a13 or Cyp19a1 or Cyp1a2 or Cyp1a1 or Cyp3a16 or Cyp2s1 or Cyp4x1 or Cyp4f16 or Cyp2f2 or Cyp3a44 or Cyp3a11 or Cyp2a12 or Cyp3a59 or Cyp2d22 or Cyp4f37 or Cyp4a32 or Cyp4a10 or Cyp2d40 or Cyp2d11 or Cyp2d9 or Cyp3a57 or Cyp2a4 or Cyp3a41a or Cyp3a41b or Cyp4a30b or Cyp4f17 or Cyp2a22 or Cyp2d34 or Cyp2d10 or Cyp2d12 or ENSMUSG00000118516. PMID 8651708.
- arachidonate + FADH2 + O2 => 8,9-EET + FAD + H2O in the endoplasmic reticulum. HMR_0948 (EC 1.14.14.1), encoded by Cyp2a5 or Cyp2j9 or Cyp2d26 or Cyp4f13 or Cyp1b1 or Cyp2c55 or Cyp2e1 or Cyp2u1 or Cyp2j13 or Cyp4a31 or Cyp4b1 or Cyp3a25 or Cyp3a13 or Cyp19a1 or Cyp1a2 or Cyp1a1 or Cyp3a16 or Cyp2s1 or Cyp4x1 or Cyp4f16 or Cyp2f2 or Cyp3a44 or Cyp3a11 or Cyp2a12 or Cyp3a59 or Cyp2d22 or Cyp4f37 or Cyp4a32 or Cyp4a10 or Cyp2d40 or Cyp2d11 or Cyp2d9 or Cyp3a57 or Cyp2a4 or Cyp3a41a or Cyp3a41b or Cyp4a30b or Cyp4f17 or Cyp2a22 or Cyp2d34 or Cyp2d10 or Cyp2d12 or ENSMUSG00000118516. PMID 8651708.
- arachidonate + H+ + NADPH + O2 => 11,12-EET + H2O + NADP+ in the cytosol. HMR 0950 (EC 1.14.14.1), encoded by Cyp2a5 or Cyp2j9 or Cyp2d26 or Cyp4f13 or Cyp1b1 or Cyp2c55 or Cyp2e1 or Cyp2u1 or Cyp2j13 or Cyp4a31 or Cyp4b1 or Cyp3a25 or Cyp3a13 or Cyp19a1 or Cyp1a2 or Cyp1a1 or Cyp3a16 or Cyp2s1 or Cyp4x1 or Cyp4f16 or Cyp2f2 or Cyp3a44 or Cyp3a11 or Cyp2a12 or Cyp3a59 or Cyp2d22 or Cyp4f37 or Cyp4a32 or Cyp4a10 or Cyp2d40 or Cyp2d11 or Cyp2d9 or Cyp3a57 or Cyp2a4 or Cyp3a41a or Cyp3a41b or Cyp4a30b or Cyp4f17 or Cyp2a22 or Cyp2d34 or Cyp2d10 or Cyp2d12 or ENSMUSG00000118516.
- 11,12-EET + H2O => 11,12-DHET in the cytosol. HMR_0953 (EC 3.3.2.9, 3.3.2.10), encoded by Ephx2 or Ephx1.
- 11,12-EET + ATP + CoA + 2 H2O + NAD+ + O2 => 9,10-epoxy-(6Z,12Z)-octadecadienoic acid + acetyl-CoA + AMP + H2O2 + NADH + PPi in the cytosol. HMR_1065 (EC 1.1.1.35, 1.3.3.6, 2.3.1.154, 2.3.1.16, 3.1.2.2, 4.2.1.17, 5.1.99.4, 6.2.1.-), encoded by Acaa1b or Acsf3 or Acot8 or Acox1 or Acot2 or Acot3 or Amacr or Hsd17b4 or Hsd17b10 or Echs1 or Hadha or Slc27a2 or Slc27a3 or Hadh or Acot7 or Acox3 or Slc27a1 or Acaa1a or Acaa2 or Baat or Acot5 or Acot4 or Aasdh or Slc27a4 or Hadhb or Acot1 or Acsf2 or ENSMUSG00000113475.
- 9,10-epoxy-(6Z,12Z)-octadecadienoic acid + ATP + CoA + 2 H2O + NAD+ + O2 => 7,8-epoxy-(4Z,10Z)-hexadecadienoic acid + acetyl-CoA + AMP + 2 H+ + H2O2 + NADH + PPi in the cytosol. HMR_1066 (EC 1.1.1.35, 1.3.3.6, 2.3.1.154, 2.3.1.16, 3.1.2.2, 4.2.1.17, 5.1.99.4, 6.2.1.-), encoded by Acaa1b or Acsf3 or Acot8 or Acox1 or Acot2 or Acot3 or Amacr or Hsd17b4 or Hsd17b10 or Echs1 or Hadha or Slc27a2 or Slc27a3 or Hadh or Acot7 or Acox3 or Slc27a1 or Acaa1a or Acaa2 or Baat or Acot5 or Acot4 or Aasdh or Slc27a4 or Hadhb or Acot1 or Acsf2 or ENSMUSG00000113475.
- 7,8-epoxy-(4Z,10Z)-hexadecadienoic acid + ATP + CoA + 2 H2O + NAD+ + O2 => 5,6-epoxy-(8Z)-tetradecenoic acid + acetyl-CoA + AMP + H2O2 + NADH + PPi in the cytosol. HMR_1067 (EC 1.1.1.35, 1.3.3.6, 2.3.1.154, 2.3.1.16, 3.1.2.2, 4.2.1.17, 5.1.99.4, 6.2.1.-), encoded by Acaa1b or Acsf3 or Acot8 or Acox1 or Acot2 or Acot3 or Amacr or Hsd17b4 or Hsd17b10 or Echs1 or Hadha or Slc27a2 or Slc27a3 or Hadh or Acot7 or Acox3 or Slc27a1 or Acaa1a or Acaa2 or Baat or Acot5 or Acot4 or Aasdh or Slc27a4 or Hadhb or Acot1 or Acsf2 or ENSMUSG00000113475.
- arachidonate + FADH2 + O2 => 11,12-EET + FAD + H2O in the cytosol. HMR_0951 (EC 1.14.14.1), encoded by Cyp2a5 or Cyp2j9 or Cyp2d26 or Cyp4f13 or Cyp1b1 or Cyp2c55 or Cyp2e1 or Cyp2u1 or Cyp2j13 or Cyp4a31 or Cyp4b1 or Cyp3a25 or Cyp3a13 or Cyp19a1 or Cyp1a2 or Cyp1a1 or Cyp3a16 or Cyp2s1 or Cyp4x1 or Cyp4f16 or Cyp2f2 or Cyp3a44 or Cyp3a11 or Cyp2a12 or Cyp3a59 or Cyp2d22 or Cyp4f37 or Cyp4a32 or Cyp4a10 or Cyp2d40 or Cyp2d11 or Cyp2d9 or Cyp3a57 or Cyp2a4 or Cyp3a41a or Cyp3a41b or Cyp4a30b or Cyp4f17 or Cyp2a22 or Cyp2d34 or Cyp2d10 or Cyp2d12 or ENSMUSG00000118516. PMID 8651708.
- arachidonate + H+ + NADPH + O2 => 14,15-EET + H2O + NADP+ in the cytosol. HMR 0954 (EC 1.14.14.1), encoded by Cyp2a5 or Cyp2j9 or Cyp2d26 or Cyp4f13 or Cyp1b1 or Cyp2c55 or Cyp2e1 or Cyp2u1 or Cyp2j13 or Cyp4a31 or Cyp4b1 or Cyp3a25 or Cyp3a13 or Cyp19a1 or Cyp1a2 or Cyp1a1 or Cyp3a16 or Cyp2s1 or Cyp4x1 or Cyp4f16 or Cyp2f2 or Cyp3a44 or Cyp3a11 or Cyp2a12 or Cyp3a59 or Cyp2d22 or Cyp4f37 or Cyp4a32 or Cyp4a10 or Cyp2d40 or Cyp2d11 or Cyp2d9 or Cyp3a57 or Cyp2a4 or Cyp3a41a or Cyp3a41b or Cyp4a30b or Cyp4f17 or Cyp2a22 or Cyp2d34 or Cyp2d10 or Cyp2d12 or ENSMUSG00000118516.
- 14,15-EET + H2O => 14,15-DHET in the cytosol. HMR_0957 (EC 3.3.2.9, 3.3.2.10), encoded by Ephx2 or Ephx1.
- 14,15-EET + ATP + CoA + 2 H2O + NAD+ + O2 => 12,13-epoxy-(6Z,9Z)-octadecadienoic acid + acetyl-CoA + AMP + H2O2 + NADH + PPi in the cytosol. HMR_1068 (EC 1.1.1.35, 1.3.3.6, 2.3.1.154, 2.3.1.16, 3.1.2.2, 4.2.1.17, 5.1.99.4, 6.2.1.-), encoded by Acaa1b or Acsf3 or Acot8 or Acox1 or Acot2 or Acot3 or Amacr or Hsd17b4 or Hsd17b10 or Echs1 or Hadha or Slc27a2 or Slc27a3 or Hadh or Acot7 or Acox3 or Slc27a1 or Acaa1a or Acaa2 or Baat or Acot5 or Acot4 or Aasdh or Slc27a4 or Hadhb or Acot1 or Acsf2 or ENSMUSG00000113475.
- 12,13-epoxy-(6Z,9Z)-octadecadienoic acid + ATP + CoA + 2 H2O + NAD+ + O2 => 10,11-epoxy-(4Z,7Z)-hexadecadienoic acid + acetyl-CoA + AMP + 2 H+ + H2O2 + NADH + PPi in the cytosol. HMR_1069 (EC 1.1.1.35, 1.3.3.6, 2.3.1.154, 2.3.1.16, 3.1.2.2, 4.2.1.17, 5.1.99.4, 6.2.1.-), encoded by Acaa1b or Acsf3 or Acot8 or Acox1 or Acot2 or Acot3 or Amacr or Hsd17b4 or Hsd17b10 or Echs1 or Hadha or Slc27a2 or Slc27a3 or Hadh or Acot7 or Acox3 or Slc27a1 or Acaa1a or Acaa2 or Baat or Acot5 or Acot4 or Aasdh or Slc27a4 or Hadhb or Acot1 or Acsf2 or ENSMUSG00000113475.
- 10,11-epoxy-(4Z,7Z)-hexadecadienoic acid + ATP + CoA + H+ + 2 H2O + NAD+ + O2 => 8,9-epoxy-(5Z)-tetradecenoic acid + acetyl-CoA + AMP + H2O2 + NADH + PPi in the cytosol. HMR_1070 (EC 1.1.1.35, 1.3.3.6, 2.3.1.154, 2.3.1.16, 3.1.2.2, 4.2.1.17, 5.1.99.4, 6.2.1.-), encoded by Acaa1b or Acsf3 or Acot8 or Acox1 or Acot2 or Acot3 or Amacr or Hsd17b4 or Hsd17b10 or Echs1 or Hadha or Slc27a2 or Slc27a3 or Hadh or Acot7 or Acox3 or Slc27a1 or Acaa1a or Acaa2 or Baat or Acot5 or Acot4 or Aasdh or Slc27a4 or Hadhb or Acot1 or Acsf2 or ENSMUSG00000113475.
- arachidonate + FADH2 + O2 => 14,15-EET + FAD + H2O in the cytosol. HMR_0955 (EC 1.14.14.1), encoded by Cyp2a5 or Cyp2j9 or Cyp2d26 or Cyp4f13 or Cyp1b1 or Cyp2c55 or Cyp2e1 or Cyp2u1 or Cyp2j13 or Cyp4a31 or Cyp4b1 or Cyp3a25 or Cyp3a13 or Cyp19a1 or Cyp1a2 or Cyp1a1 or Cyp3a16 or Cyp2s1 or Cyp4x1 or Cyp4f16 or Cyp2f2 or Cyp3a44 or Cyp3a11 or Cyp2a12 or Cyp3a59 or Cyp2d22 or Cyp4f37 or Cyp4a32 or Cyp4a10 or Cyp2d40 or Cyp2d11 or Cyp2d9 or Cyp3a57 or Cyp2a4 or Cyp3a41a or Cyp3a41b or Cyp4a30b or Cyp4f17 or Cyp2a22 or Cyp2d34 or Cyp2d10 or Cyp2d12 or ENSMUSG00000118516. PMID 8651708.
- arachidonate + FADH2 + O2 => 14,15-EET + FAD + H2O in the endoplasmic reticulum. HMR_0956 (EC 1.14.14.1), encoded by Cyp2a5 or Cyp2j9 or Cyp2d26 or Cyp4f13 or Cyp1b1 or Cyp2c55 or Cyp2e1 or Cyp2u1 or Cyp2j13 or Cyp4a31 or Cyp4b1 or Cyp3a25 or Cyp3a13 or Cyp19a1 or Cyp1a2 or Cyp1a1 or Cyp3a16 or Cyp2s1 or Cyp4x1 or Cyp4f16 or Cyp2f2 or Cyp3a44 or Cyp3a11 or Cyp2a12 or Cyp3a59 or Cyp2d22 or Cyp4f37 or Cyp4a32 or Cyp4a10 or Cyp2d40 or Cyp2d11 or Cyp2d9 or Cyp3a57 or Cyp2a4 or Cyp3a41a or Cyp3a41b or Cyp4a30b or Cyp4f17 or Cyp2a22 or Cyp2d34 or Cyp2d10 or Cyp2d12 or ENSMUSG00000118516. PMID 8651708.
- arachidonate + O2 => 5(S)-HPETE in the cytosol. HMR_0958 (EC 1.13.11.34), encoded by Alox5. PMID 3118366, 3164719, 3006030.
- 5(S)-HPETE => H2O + leukotriene A4 in the cytosol. HMR_0959 (EC 1.13.11.34), encoded by Alox5. PMID 3164719, 3118366, 3006030.
- 5(S)-HPETE + 2 GSH => 5(S)-HETE + GSSG + H2O in the cytosol. Glutathione Peroxidase (EC 1.11.1.9), encoded by Gpx6 or Gpx3 or Gpx8 or Prdx6 or Gpx7 or Gpx2 or Prdx6b or Gpx1 or Gpx4.
- 5(S)-HETE + 2 H+ + O2 => H2O + leukotriene B4 in the cytosol. HMR_0961 (EC 1.13.11.31), encoded by Alox12. PMID 1326548, 7929234.
- leukotriene B4 + NADP+ <=> 5-oxo-12-HETE + H+ + NADPH in the cytosol. Carbonyl Reductase (NADPH) (EC 1.1.1.184), encoded by Cbr3 or Cbr1 or Cbr1b. PMID 1326548, 7929234.
- 5-oxo-12-HETE <=> 5-oxo-6-trans-LTB4 in the cytosol. HMR 0979, no gene assigned. PMID 1326548, 7929234.
- 5,12-DiHETE + NADP+ <=> 5-oxo-12-HETE + H+ + NADPH in the cytosol. Carbonyl Reductase (NADPH) (EC 1.1.1.184), encoded by Dhrs4 or Cbr3 or Cbr1 or Cbr1b. PMID 7929234, 1326548.
- H+ + leukotriene B4 + NADPH + O2 => 5,12,20-TriHETE + H2O + NADP+ in the cytosol. Leukotriene-B4 20-Monooxygenase (EC 1.14.13.30), no gene assigned. PMID 10224163, 2377602, 9837935.
- 5(S)-HETE + H+ + NADPH + O2 => 20-hydroxy-5S-HETE + H2O + NADP+ in the cytosol. HMR_0969 (EC 1.14.13.30), encoded by Cyp4f18 or Cyp4f13 or Cyp4f14 or Cyp4a31 or Cyp4f16 or Cyp4f39 or Cyp4f37 or Cyp4a32 or Cyp4a10 or Cyp4f15 or Cyp4a30b or Cyp4f40 or Cyp4f17. PMID 7929234, 1326548.
- 5(S)-HETE + 2 H+ + O2 => 5,15-DiHETE + H2O in the cytosol. HMR_0971 (EC 1.13.11.34), encoded by Alox5. PMID 1326548, 7929234.
- 5(S)-HETE + NADP+ <=> 5-oxo-ETE + H+ + NADPH in the cytosol. HMR_0973 (EC 1.1.1.184), encoded by Dhrs4 or Cbr3 or Cbr1 or Cbr1b. PMID 1326548, 7929234.
- 5-oxo-ETE + 2 H+ + O2 => 5-oxo-12-HETE + H2O in the cytosol. HMR_0976 (EC 1.13.11.31), encoded by Alox12. PMID 7929234, 1326548.
- 2 5-oxo-ETE + O2 => 2 5-oxo-12-HETE in the cytosol. Arachidonate 12-Lipoxygenase (EC 1.13.11.31), encoded by Alox12. PMID 1326548, 7929234.
- 15(S)-HETE + GSSG + H2O <=> 15(S)-HPETE + 2 GSH in the cytosol. HMR_0988 (EC 1.11.1.9), encoded by Gpx6 or Gpx3 or Gpx8 or Prdx6 or Gpx7 or Gpx2 or Prdx6b or Gpx1 or Gpx4.
- 15(S)-HPETE <=> 15H-11,12-EETA in the cytosol. HMR_0991 (EC 1.14.14.1), encoded by Cyp2a5 or Cyp2j9 or Cyp2d26 or Cyp4f13 or Cyp1b1 or Cyp2c55 or Cyp2e1 or Cyp2u1 or Cyp2j13 or Cyp4a31 or Cyp4b1 or Cyp3a25 or Cyp3a13 or Cyp19a1 or Cyp1a2 or Cyp1a1 or Cyp3a16 or Cyp2s1 or Cyp4x1 or Cyp4f16 or Cyp2f2 or Cyp3a44 or Cyp3a11 or Cyp2a12 or Cyp3a59 or Cyp2d22 or Cyp4f37 or Cyp4a32 or Cyp4a10 or Cyp2d40 or Cyp2d11 or Cyp2d9 or Cyp3a57 or Cyp2a4 or Cyp3a41a or Cyp3a41b or Cyp4a30b or Cyp4f17 or Cyp2a22 or Cyp2d34 or Cyp2d10 or Cyp2d12 or ENSMUSG00000118516.
- 11,12,15-THETA <=> 15H-11,12-EETA + H2O in the cytosol. HMR_0992 (EC 1.14.14.1), encoded by Cyp2a5 or Cyp2j9 or Cyp2d26 or Cyp4f13 or Cyp1b1 or Cyp2c55 or Cyp2e1 or Cyp2u1 or Cyp2j13 or Cyp4a31 or Cyp4b1 or Cyp3a25 or Cyp3a13 or Cyp19a1 or Cyp1a2 or Cyp1a1 or Cyp3a16 or Cyp2s1 or Cyp4x1 or Cyp4f16 or Cyp2f2 or Cyp3a44 or Cyp3a11 or Cyp2a12 or Cyp3a59 or Cyp2d22 or Cyp4f37 or Cyp4a32 or Cyp4a10 or Cyp2d40 or Cyp2d11 or Cyp2d9 or Cyp3a57 or Cyp2a4 or Cyp3a41a or Cyp3a41b or Cyp4a30b or Cyp4f17 or Cyp2a22 or Cyp2d34 or Cyp2d10 or Cyp2d12 or ENSMUSG00000118516.
- 11h-14,15-EETA <=> 15(S)-HPETE in the cytosol. HMR_0993 (EC 1.14.14.1), encoded by Cyp2a5 or Cyp2j9 or Cyp2d26 or Cyp4f13 or Cyp1b1 or Cyp2c55 or Cyp2e1 or Cyp2u1 or Cyp2j13 or Cyp4a31 or Cyp4b1 or Cyp3a25 or Cyp3a13 or Cyp19a1 or Cyp1a2 or Cyp1a1 or Cyp3a16 or Cyp2s1 or Cyp4x1 or Cyp4f16 or Cyp2f2 or Cyp3a44 or Cyp3a11 or Cyp2a12 or Cyp3a59 or Cyp2d22 or Cyp4f37 or Cyp4a32 or Cyp4a10 or Cyp2d40 or Cyp2d11 or Cyp2d9 or Cyp3a57 or Cyp2a4 or Cyp3a41a or Cyp3a41b or Cyp4a30b or Cyp4f17 or Cyp2a22 or Cyp2d34 or Cyp2d10 or Cyp2d12 or ENSMUSG00000118516.
- 14,15-DiHETE <=> 15(S)-HPETE in the cytosol. HMR_1010 (EC 1.13.11.31), encoded by Alox12. PMID 10224163.
- 15(S)-HPETE + O2 => 5,6-epoxytetraene + H2O2 in the cytosol. HMR_1015 (EC 1.13.11.34), encoded by Alox5. PMID 9870464, 11323741.
- 5,6-epoxytetraene + H2O <=> lipoxin B4 in the cytosol. HMR_1020 (EC 3.3.2.9, 3.3.2.10), encoded by Ephx2 or Ephx1. PMID 11323741, 9870464.
- 5,6-epoxytetraene + H2O <=> lipoxin A4 in the cytosol. HMR_1025 (EC 3.3.2.9, 3.3.2.10), encoded by Ephx2 or Ephx1. PMID 9870464, 11323741.
- 12(S)-HPETE + 2 GSH => 12(S)-HETE + GSSG + H2O in the cytosol. Arachidonate 12-Lipoxygenase (EC 1.13.11.31), encoded by Alox12.
- 12(S)-HETE + NADP+ => 12-oxoETE + H+ + NADPH in the cytosol. HMR_1040, no gene assigned.
- 12(S)-HETE + H+ + NADPH + O2 => 12,20-diHETE + H2O + NADP+ in the cytosol. HMR_1071 (EC 1.14.13.30), encoded by Cyp4f18 or Cyp4f13 or Cyp4f14 or Cyp4a31 or Cyp4f16 or Cyp4f39 or Cyp4f37 or Cyp4a32 or Cyp4a10 or Cyp4f15 or Cyp4a30b or Cyp4f40 or Cyp4f17. PMID 3040745.
- 12(S)-HETE + 2 H+ + O2 => 11,12-dihydroxy-(5E,7E,9E,14Z)-eicosatetraenoate + H2O in the cytosol. HMR_1073 (EC 1.13.11.31), encoded by Alox12.
- 12(S)-HETE + H+ + NADH <=> 12-hetre + NAD+ in the cytosol. HMR_1074 (EC 1.3.1.-), encoded by Hsd17b12 or Ptgr1 or Tecrl.
- 12(S)-HETE + 2 H+ + O2 => H2O + leukotriene B4 in the cytosol. HMR_1075 (EC 1.13.11.34), encoded by Alox5. PMID 9837935, 2377602, 10224163.
- GSH + hepoxilin A3 <=> hepoxilin A3-c in the cytosol. HMR_1050 (EC 2.5.1.18), encoded by Gstm5 or Gstm7 or Gstm3 or Mgst1 or Gstz1 or Gsto1 or Gsto2 or Gsta3 or Mgst3 or Gstm4 or Gstk1 or Hpgds or Gstt2 or Gstp2 or Gstm2 or Ptges or Gstm1 or Gstp1 or Gstm6 or Mgst2. PMID 9755286.
- 8(S)-HPETE + 2 GSH => 8(S)-HETE + GSSG + H2O in the cytosol. HMR_1063 (EC 1.13.11.31), encoded by Alox12.
- 5(S)-HPETE + 2 GSH => 5(S)-HETE + GSSG + H2O in the mitochondria. Glutathione Peroxidase (EC 1.11.1.9), encoded by Gpx6 or Gpx3 or Gpx8 or Prdx6 or Gpx7 or Gpx2 or Prdx6b or Gpx1 or Gpx4.
- 5(S)-HETE + 2 H+ + O2 => H2O + leukotriene B4 in the mitochondria. HMR_0964 (EC 1.13.11.31), encoded by Alox12. PMID 1326548, 7929234.
- leukotriene B4 + NADP+ <=> H+ + NADPH + 5-oxo-12-HETE in the mitochondria. Carbonyl Reductase (NADPH) (EC 1.1.1.184), encoded by Dhrs4. PMID 1326548, 7929234.
- 5(S)-HETE + NADP+ <=> H+ + NADPH + 5-oxo-ETE in the mitochondria. Carbonyl Reductase (NADPH) (EC 1.1.1.184), encoded by Dhrs4. PMID 1326548, 7929234.
- O2 + 2 5-oxo-ETE => 2 5-oxo-12-HETE in the mitochondria. Arachidonate 12-Lipoxygenase (EC 1.13.11.31), no gene assigned. PMID 1326548, 7929234.
- 5(S)-HETE + 2 H+ + O2 => H2O + leukotriene B4 in the endoplasmic reticulum. HMR_0967 (EC 1.13.11.31), encoded by Alox12. PMID 1326548, 7929234.
- H+ + leukotriene B4 + NADPH + O2 => H2O + NADP+ + 5,12,20-TriHETE in the endoplasmic reticulum. Leukotriene-B4 20-Monooxygenase (EC 1.14.13.30), encoded by Cyp4f18 or Cyp4f14 or Cyp4f39 or Cyp4f15 or Cyp4f40. PMID 10224163, 2377602, 9837935.
- 5,12-DiHETE + H+ + NADPH + O2 => 5,12,20-TriHETE + H2O + NADP+ in the cytosol. Leukotriene-B4 20-Monooxygenase (EC 1.14.13.30), encoded by Cyp4f18 or Cyp4f13 or Cyp4f14 or Cyp4a31 or Cyp4f16 or Cyp4f39 or Cyp4f37 or Cyp4a32 or Cyp4a10 or Cyp4f15 or Cyp4a30b or Cyp4f40 or Cyp4f17. PMID 9837935, 2377602, 10224163.
- arachidonate + O2 => 15(S)-HPETE in the cytosol. HMR_0983 (EC 1.13.11.33), encoded by Alox15 or Alox8.
- arachidonate + O2 => 15(S)-HPETE in the nucleus. Arachidonate 15-Lipoxygenase (EC 1.13.11.33), encoded by Alox15 or Alox8.
- 14,15-DiHETE <=> 15(S)-HPETE in the nucleus. HMR_1011 (EC 1.13.11.31), encoded by Alox12. PMID 10224163.
- 15(S)-HPETE + O2 => 5,6-epoxytetraene + H2O2 in the nucleus. HMR_1016 (EC 1.13.11.34), encoded by Alox5. PMID 9870464, 11323741.
- 5,6-epoxytetraene + H2O <=> lipoxin B4 in the nucleus. HMR_1021 (EC 3.3.2.9, 3.3.2.10), encoded by Ephx2 or Ephx1. PMID 11323741, 9870464.
- 5,6-epoxytetraene + H2O <=> lipoxin A4 in the nucleus. HMR_1026 (EC 3.3.2.9, 3.3.2.10), encoded by Ephx2 or Ephx1. PMID 9870464, 11323741.
- arachidonate + O2 => 15(S)-HPETE in the endoplasmic reticulum. Arachidonate 15-Lipoxygenase (EC 1.13.11.33), encoded by Alox15 or Alox8.
- 15(S)-HPETE + O2 => 5,6-epoxytetraene + H2O2 in the endoplasmic reticulum. HMR_1017 (EC 1.13.11.34), encoded by Alox5. PMID 9870464, 11323741.
- 5,6-epoxytetraene + H2O <=> lipoxin B4 in the endoplasmic reticulum. HMR_1022 (EC 3.3.2.9, 3.3.2.10), encoded by Ephx2 or Ephx1. PMID 11323741, 9870464.
- 5,6-epoxytetraene + H2O <=> lipoxin A4 in the endoplasmic reticulum. HMR_1027 (EC 3.3.2.9, 3.3.2.10), encoded by Ephx2 or Ephx1. PMID 9870464, 11323741.
- 15(S)-HETE + NADP+ => 15-oxoETE + H+ + NADPH in the cytosol. HMR_0989 (EC 1.1.1.232), no gene assigned.
- 15(S)-HETE + NAD+ => 15-oxoETE + H+ + NADH in the cytosol. HMR_0990 (EC 1.1.1.232), no gene assigned.
- 11,14,15-THETA <=> 11h-14,15-EETA + H2O in the cytosol. HMR_0994 (EC 1.14.14.1), encoded by Cyp2a5 or Cyp2j9 or Cyp2d26 or Cyp4f13 or Cyp1b1 or Cyp2c55 or Cyp2e1 or Cyp2u1 or Cyp2j13 or Cyp4a31 or Cyp4b1 or Cyp3a25 or Cyp3a13 or Cyp19a1 or Cyp1a2 or Cyp1a1 or Cyp3a16 or Cyp2s1 or Cyp4x1 or Cyp4f16 or Cyp2f2 or Cyp3a44 or Cyp3a11 or Cyp2a12 or Cyp3a59 or Cyp2d22 or Cyp4f37 or Cyp4a32 or Cyp4a10 or Cyp2d40 or Cyp2d11 or Cyp2d9 or Cyp3a57 or Cyp2a4 or Cyp3a41a or Cyp3a41b or Cyp4a30b or Cyp4f17 or Cyp2a22 or Cyp2d34 or Cyp2d10 or Cyp2d12 or ENSMUSG00000118516.
- arachidonate + H+ + NADPH + O2 => 15(R)-HETE + H2O + NADP+ in the cytosol. HMR_0995 (EC 1.14.99.1), encoded by Ptgs2 or Ptgs1.
- 15(R)-HETE + O2 => (5S,6S)-epoxy-(15R)-hydroxy-ETE + H2O in the cytosol. HMR_0998 (EC 1.13.11.34), encoded by Alox5. PMID 11323741, 9870464.
- (5S,6S)-epoxy-(15R)-hydroxy-ETE + H2O <=> 15-epi-lipoxin A4 in the cytosol. HMR_1002 (EC 3.3.2.9, 3.3.2.10), encoded by Ephx2 or Ephx1. PMID 11323741, 9870464.
- (5S,6S)-epoxy-(15R)-hydroxy-ETE + H2O <=> 15-epi-lipoxin B4 in the cytosol. HMR_1006 (EC 3.3.2.9, 3.3.2.10), encoded by Ephx2 or Ephx1. PMID 11323741, 9870464.
- arachidonate + H+ + NADPH + O2 => 15(R)-HETE + H2O + NADP+ in the endoplasmic reticulum. HMR_0997 (EC 1.14.99.1), encoded by Ptgs2 or Ptgs1.
- 15(R)-HETE + O2 => (5S,6S)-epoxy-(15R)-hydroxy-ETE + H2O in the endoplasmic reticulum. HMR_1000 (EC 1.13.11.34), encoded by Alox5. PMID 11323741, 9870464.
- (5S,6S)-epoxy-(15R)-hydroxy-ETE + H2O <=> 15-epi-lipoxin A4 in the endoplasmic reticulum. HMR_1004 (EC 3.3.2.9, 3.3.2.10), encoded by Ephx2 or Ephx1. PMID 11323741, 9870464.
- (5S,6S)-epoxy-(15R)-hydroxy-ETE + H2O <=> 15-epi-lipoxin B4 in the endoplasmic reticulum. HMR_1008 (EC 3.3.2.9, 3.3.2.10), encoded by Ephx2 or Ephx1. PMID 11323741, 9870464.
- 14,15-DiHETE + 2 H+ + O2 => H2O + lipoxin B4 in the cytosol. HMR_1013 (EC 1.13.11.34), encoded by Alox5. PMID 9870464, 11323741.
- 14,15-DiHETE + 2 H+ + O2 => H2O + lipoxin B4 in the nucleus. HMR_1014 (EC 1.13.11.34), encoded by Alox5. PMID 9870464, 11323741.
- arachidonate + O2 => 12(S)-HPETE in the cytosol. HMR_1029 (EC 1.13.11.31), encoded by Alox12.
- 12(S)-HPETE <=> hepoxilin B3 in the cytosol. HMR_1041 (EC 5.4.4.-), no gene assigned.
- H2O + hepoxilin B3 <=> trioxilin B3 in the cytosol. HMR_1042, no gene assigned.
- 12(S)-HPETE <=> hepoxilin A3 in the cytosol. HMR_1043 (EC 1.11.1.9), encoded by Gpx6 or Gpx3 or Gpx8 or Prdx6 or Gpx7 or Gpx2 or Prdx6b or Gpx1 or Gpx4. PMID 9837935, 3942774, 2377602, 10224163.
- H2O + hepoxilin A3 <=> trioxilin A3 in the cytosol. HMR_1055 (EC 3.3.2.9, 3.3.2.10), encoded by Ephx2 or Ephx1. PMID 3942774.
- H+ + hepoxilin A3 + NADPH + O2 => 20-OH-hepoxilin A3 + H2O + NADP+ in the cytosol. HMR_1059 (EC 1.14.13.30), encoded by Cyp4f18 or Cyp4f13 or Cyp4f14 or Cyp4a31 or Cyp4f16 or Cyp4f39 or Cyp4f37 or Cyp4a32 or Cyp4a10 or Cyp4f15 or Cyp4a30b or Cyp4f40 or Cyp4f17. PMID 9837935, 2377602, 10224163.
- arachidonate + O2 => 12(S)-HPETE in the extracellular. Arachidonate:Oxygen 12-Oxidoreductase (EC 1.13.11.31), encoded by Alox12.
- 12(S)-HPETE <=> hepoxilin A3 in the extracellular. HMR_1045 (EC 1.11.1.9), encoded by Gpx6 or Gpx3 or Gpx8 or Prdx6 or Gpx7 or Gpx2 or Prdx6b or Gpx1 or Gpx4. PMID 9837935, 3942774, 2377602, 10224163.
- arachidonate + O2 => 12(S)-HPETE in the endoplasmic reticulum. Arachidonate:Oxygen 12-Oxidoreductase (EC 1.13.11.31), encoded by Alox12.
- 12(S)-HPETE + 2 GSH => 12(S)-HETE + GSSG + H2O in the endoplasmic reticulum. Arachidonate 12-Lipoxygenase (EC 1.13.11.31), encoded by Alox12.
- 12(S)-HETE + H+ + NADPH + O2 => 12,20-diHETE + H2O + NADP+ in the endoplasmic reticulum. HMR_1072 (EC 1.14.13.30), encoded by Cyp4f18 or Cyp4f13 or Cyp4f14 or Cyp4a31 or Cyp4f16 or Cyp4f39 or Cyp4f37 or Cyp4a32 or Cyp4a10 or Cyp4f15 or Cyp4a30b or Cyp4f40 or Cyp4f17. PMID 3040745.
- 12(S)-HETE + 2 H+ + O2 => H2O + leukotriene B4 in the endoplasmic reticulum. Arachidonate 5-Lipoxygenase (EC 1.13.11.34), encoded by Alox5. PMID 9837935, 2377602, 10224163.
- 12(S)-HPETE <=> hepoxilin A3 in the endoplasmic reticulum. HMR_1049 (EC 1.11.1.9), encoded by Gpx6 or Gpx3 or Gpx8 or Prdx6 or Gpx7 or Gpx2 or Prdx6b or Gpx1 or Gpx4. PMID 9837935, 3942774, 2377602, 10224163.
- GSH + hepoxilin A3 <=> hepoxilin A3-c in the endoplasmic reticulum. HMR_1053 (EC 2.5.1.18), encoded by Gstm5 or Gstm7 or Gstm3 or Mgst1 or Gstz1 or Gsto1 or Gsto2 or Gsta3 or Mgst3 or Gstm4 or Gstk1 or Hpgds or Gstt2 or Gstp2 or Gstm2 or Ptges or Gstm1 or Gstp1 or Gstm6 or Mgst2. PMID 9755286.
- H2O + hepoxilin A3 <=> trioxilin A3 in the endoplasmic reticulum. HMR_1057 (EC 3.3.2.9, 3.3.2.10), encoded by Ephx2 or Ephx1. PMID 3942774.
- H+ + hepoxilin A3 + NADPH + O2 => 20-OH-hepoxilin A3 + H2O + NADP+ in the endoplasmic reticulum. HMR_1061 (EC 1.14.13.30), encoded by Cyp4f18 or Cyp4f13 or Cyp4f14 or Cyp4a31 or Cyp4f16 or Cyp4f39 or Cyp4f37 or Cyp4a32 or Cyp4a10 or Cyp4f15 or Cyp4a30b or Cyp4f40 or Cyp4f17. PMID 9837935, 2377602, 10224163.
- arachidonate + O2 => 8(S)-HPETE in the cytosol. HMR_1062 (EC 1.13.11.31), encoded by Alox12.
- arachidonate + O2 => (11R)-HPETE in the cytosol. HMR_1064 (EC 1.13.11.31), encoded by Alox12.
- arachidonate + glycerol + 5 H+ => 2 H2O + noladin-ether in the cytosol. HMR_1079 (EC 3.5.1.99), encoded by Faah.
- arachidonyl-CoA + H2O => arachidonate + CoA + H+ in the peroxisome. HMR_3015 (EC 3.1.2.2, 3.1.2.22), encoded by Egfl8 or Ppt2 or Acot2 or Acot3 or Ppt1 or Acot7 or Baat or Acot5 or Acot6 or Acot4 or Acot1 or ENSMUSG00000113475. PMID 10092594, 6151837.
- arachidonate + O2 => 15(S)-HPETE in the peroxisome. Arachidonate 15-Lipoxygenase (EC 1.13.11.33), encoded by Alox15 or Alox8.
- 15(S)-HPETE + O2 => 5,6-epoxytetraene + H2O2 in the peroxisome. HMR_1018 (EC 1.13.11.34), encoded by Alox5. PMID 9870464, 11323741.
- 5,6-epoxytetraene + H2O <=> lipoxin B4 in the peroxisome. HMR_1023 (EC 3.3.2.9, 3.3.2.10), encoded by Ephx2 or Ephx1. PMID 11323741, 9870464.
- 5,6-epoxytetraene + H2O <=> lipoxin A4 in the peroxisome. HMR_1028 (EC 3.3.2.9, 3.3.2.10), encoded by Ephx2 or Ephx1. PMID 9870464, 11323741.
- arachidonate + H+ + NADPH + O2 => 15(R)-HETE + H2O + NADP+ in the peroxisome. HMR_0996 (EC 1.14.99.1), encoded by Ptgs2 or Ptgs1.
- 15(R)-HETE + O2 => (5S,6S)-epoxy-(15R)-hydroxy-ETE + H2O in the peroxisome. HMR_0999 (EC 1.13.11.34), encoded by Alox5. PMID 11323741, 9870464.
- (5S,6S)-epoxy-(15R)-hydroxy-ETE + H2O <=> 15-epi-lipoxin A4 in the peroxisome. HMR_1003 (EC 3.3.2.9, 3.3.2.10), encoded by Ephx2 or Ephx1. PMID 11323741, 9870464.
- (5S,6S)-epoxy-(15R)-hydroxy-ETE + H2O <=> 15-epi-lipoxin B4 in the peroxisome. HMR_1007 (EC 3.3.2.9, 3.3.2.10), encoded by Ephx2 or Ephx1. PMID 11323741, 9870464.
- arachidonate + O2 => 12(S)-HPETE in the peroxisome. HMR_1034 (EC 1.13.11.31), encoded by Alox12.
- 12(S)-HPETE <=> hepoxilin A3 in the peroxisome. HMR_1048 (EC 1.11.1.9), encoded by Gpx6 or Gpx3 or Gpx8 or Prdx6 or Gpx7 or Gpx2 or Prdx6b or Gpx1 or Gpx4. PMID 9837935, 3942774, 2377602, 10224163.
- GSH + hepoxilin A3 <=> hepoxilin A3-c in the peroxisome. HMR_1054 (EC 2.5.1.18), encoded by Gstm5 or Gstm7 or Gstm3 or Mgst1 or Gstz1 or Gsto1 or Gsto2 or Gsta3 or Mgst3 or Gstm4 or Gstk1 or Hpgds or Gstt2 or Gstp2 or Gstm2 or Ptges or Gstm1 or Gstp1 or Gstm6 or Mgst2. PMID 9755286.
- H2O + hepoxilin A3 <=> trioxilin A3 in the peroxisome. HMR_1058 (EC 3.3.2.9, 3.3.2.10), encoded by Ephx2 or Ephx1. PMID 3942774.
- O2 + 15(R)-HETE => H2O + (5S,6S)-epoxy-(15R)-hydroxy-ETE in the nucleus. Arachidonate 5-Lipoxygenase (EC 1.13.11.34), encoded by Alox5. PMID 11323741, 9870464.
- arachidonate + FADH2 + O2 => FAD + H2O + 11,12-EET in the endoplasmic reticulum. Unspecific Monooxygenase (EC 1.14.14.1), encoded by Cyp2a5 or Cyp2j9 or Cyp2d26 or Cyp4f13 or Cyp1b1 or Cyp2c55 or Cyp2e1 or Cyp2j13 or Cyp4a31 or Cyp4b1 or Cyp3a25 or Cyp3a13 or Cyp19a1 or Cyp1a2 or Cyp1a1 or Cyp3a16 or Cyp2s1 or Cyp4x1 or Cyp4f16 or Cyp2f2 or Cyp3a44 or Cyp3a11 or Cyp2a12 or Cyp3a59 or Cyp2d22 or Cyp4f37 or Cyp4a32 or Cyp4a10 or Cyp2d40 or Cyp2d11 or Cyp2d9 or Cyp3a57 or Cyp2a4 or Cyp3a41a or Cyp3a41b or Cyp4a30b or Cyp4f17 or Cyp2a22 or Cyp2d34 or Cyp2d10 or Cyp2d12 or ENSMUSG00000118516. PMID 8651708.
- 5(S)-HETE + H+ + NADPH + O2 => H2O + NADP+ + 20-hydroxy-5S-HETE in the endoplasmic reticulum. Leukotriene-B4 20-Monooxygenase (EC 1.14.13.30), encoded by Cyp4f18 or Cyp4f14 or Cyp4f39 or Cyp4f15 or Cyp4f40. PMID 1326548, 7929234.
- O2 + 2 5(S)-HETE => 2 5,15-DiHETE in the nucleus. Arachidonate 5-Lipoxygenase (EC 1.13.11.34), encoded by Alox5. PMID 1326548, 7929234.
- NADP+ + 5(S)-HETE <=> H+ + NADPH + 5-oxo-ETE in the peroxisome. Carbonyl Reductase (NADPH) (EC 1.1.1.184), encoded by Dhrs4. PMID 1326548, 7929234.
- O2 + 2 5-oxo-ETE => 2 5-oxo-12-HETE in the peroxisome. Arachidonate 12-Lipoxygenase (EC 1.13.11.31), no gene assigned. PMID 1326548, 7929234.
- leukotriene B4 + NADP+ <=> H+ + NADPH + 5-oxo-12-HETE in the peroxisome. Carbonyl Reductase (NADPH) (EC 1.1.1.184), encoded by Dhrs4. PMID 1326548, 7929234.
- O2 + 2 12(S)-HETE => 2 leukotriene B4 in the nucleus. Arachidonate 5-Lipoxygenase (EC 1.13.11.34), encoded by Alox5. PMID 10224163, 2377602, 9837935.
- 12(S)-HPETE <=> hepoxilin A3 in the mitochondria. Glutathione Peroxidase (EC 1.11.1.9), encoded by Gpx1 or Gpx4. PMID 10224163, 2377602, 3942774, 9837935.
- GSH + hepoxilin A3 <=> hepoxilin A3-c in the mitochondria. Glutathione Transferase (EC 2.5.1.18), encoded by Mgst1 or Gstz1 or Gstk1. PMID 9755286.
- 12(S)-HPETE <=> hepoxilin A3 in the nucleus. Glutathione Peroxidase (EC 1.11.1.9), encoded by Gpx4. PMID 10224163, 2377602, 3942774, 9837935.
- O2 + 2 5(S)-HETE => 2 leukotriene B4 in the nucleus. Arachidonate 12-Lipoxygenase (EC 1.13.11.31), no gene assigned. PMID 1326548, 7929234.
- O2 + 2 5(S)-HETE => 2 leukotriene B4 in the peroxisome. Arachidonate 12-Lipoxygenase (EC 1.13.11.31), no gene assigned. PMID 1326548, 7929234.